Organism: Morus notabilis
Source: PlantRegMap
Method: promoter scan with the factor's binding motif, no further support

Genes with the motif in their promoter (744):
Chalcone, E3, L484_000016, L484_000041, L484_000067, L484_000087, L484_000129, L484_000140, L484_000144, L484_000182, L484_000209, L484_000293, L484_000296, L484_000413, L484_000450, L484_000487, L484_000538, L484_000558, L484_000559, L484_000588, L484_000597, L484_000605, L484_000617, L484_000653, L484_000723,
L484_000752, L484_000758, L484_000779, L484_000931, L484_001105, L484_001137, L484_001138, L484_001286, L484_001307, L484_001367, L484_001421, L484_001560, L484_001669, L484_001698, L484_001769, L484_001810, L484_001823, L484_001830, L484_001835, L484_001908, L484_001933, L484_001945, L484_001998, L484_002043, L484_002065,
L484_002093, L484_002290, L484_002293, L484_002345, L484_002349, L484_002376, L484_002379, L484_002400, L484_002415, L484_002454, L484_002521, L484_002549, L484_002675, L484_002759, L484_002783, L484_002784, L484_002854, L484_002862, L484_002893, L484_002906, L484_002970, L484_002999, L484_003084, L484_003095, L484_003129,
L484_003161, L484_003180, L484_003181, L484_003184, L484_003233, L484_003246, L484_003252, L484_003255, L484_003268, L484_003293, L484_003367, L484_003383, L484_003420, L484_003449, L484_003453, L484_003618, L484_003635, L484_003664, L484_003708, L484_003723, L484_003734, L484_003743, L484_003755, L484_003782, L484_003804,
L484_003843, L484_003848, L484_003862, L484_003917, L484_003938, L484_003961, L484_003994, L484_004086, L484_004097, L484_004145, L484_004154, L484_004160, L484_004196, L484_004216, L484_004247, L484_004268, L484_004269, L484_004336, L484_004352, L484_004374, L484_004375, L484_004417, L484_004431, L484_004456, L484_004485,
L484_004521, L484_004536, L484_004537, L484_004561, L484_004700, L484_004751, L484_004832, L484_004873, L484_004893, L484_004903, L484_005020, L484_005046, L484_005080, L484_005085, L484_005185, L484_005201, L484_005217, L484_005218, L484_005325, L484_005347, L484_005379, L484_005404, L484_005417, L484_005430, L484_005464,
L484_005482, L484_005572, L484_005666, L484_005680, L484_005739, L484_005774, L484_005799, L484_005860, L484_005868, L484_005873, L484_005921, L484_005942, L484_006024, L484_006189, L484_006299, L484_006376, L484_006381, L484_006451, L484_006560, L484_006566, L484_006669, L484_006690, L484_006709, L484_006756, L484_006780,
L484_006781, L484_006877, L484_006880, L484_006905, L484_006990, L484_007014, L484_007101, L484_007114, L484_007124, L484_007158, L484_007187, L484_007188, L484_007213, L484_007218, L484_007219, L484_007278, L484_007300, L484_007402, L484_007418, L484_007470, L484_007477, L484_007479, L484_007527, L484_007547, L484_007597,
L484_007601, L484_007694, L484_007714, L484_007716, L484_007758, L484_007805, L484_007851, L484_007908, L484_007917, L484_007932, L484_007944, L484_008002, L484_008032, L484_008072, L484_008087, L484_008100, L484_008127, L484_008139, L484_008148, L484_008233, L484_008299, L484_008315, L484_008316, L484_008317, L484_008318,
L484_008377, L484_008619, L484_008657, L484_008681, L484_008749, L484_008765, L484_008823, L484_008824, L484_008927, L484_008986, L484_009017, L484_009076, L484_009091, L484_009110, L484_009119, L484_009191, L484_009257, L484_009266, L484_009399, L484_009437, L484_009438, L484_009457, L484_009530, L484_009714, L484_009934,
L484_009966, L484_010017, L484_010044, L484_010084, L484_010088, L484_010107, L484_010118, L484_010213, L484_010214, L484_010215, L484_010376, L484_010420, L484_010430, L484_010436, L484_010468, L484_010505, L484_010559, L484_010587, L484_010646, L484_010699, L484_010724, L484_010730, L484_010739, L484_010758, L484_010788,
L484_010913, L484_010916, L484_010945, L484_010991, L484_010995, L484_011082, L484_011101, L484_011102, L484_011131, L484_011161, L484_011164, L484_011166, L484_011167, L484_011172, L484_011227, L484_011228, L484_011254, L484_011257, L484_011463, L484_011480, L484_011481, L484_011530, L484_011549, L484_011564, L484_011609,
L484_011616, L484_011734, L484_011735, L484_011787, L484_011802, L484_011857, L484_011888, L484_011889, L484_011895, L484_011910, L484_011912, L484_011946, L484_012004, L484_012006, L484_012007, L484_012030, L484_012128, L484_012134, L484_012221, L484_012239, L484_012274, L484_012327, L484_012356, L484_012357, L484_012383,
L484_012386, L484_012473, L484_012493, L484_012494, L484_012517, L484_012556, L484_012569, L484_012573, L484_012746, L484_012816, L484_012823, L484_012827, L484_012917, L484_012998, L484_013000, L484_013018, L484_013033, L484_013105, L484_013167, L484_013257, L484_013269, L484_013322, L484_013352, L484_013388, L484_013414,
L484_013479, L484_013563, L484_013608, L484_013610, L484_013626, L484_013631, L484_013632, L484_013642, L484_013684, L484_013716, L484_013749, L484_013876, L484_013877, L484_013889, L484_013911, L484_013937, L484_013940, L484_013981, L484_014149, L484_014166, L484_014180, L484_014181, L484_014203, L484_014234, L484_014250,
L484_014275, L484_014300, L484_014358, L484_014441, L484_014443, L484_014504, L484_014510, L484_014586, L484_014587, L484_014628, L484_014634, L484_014651, L484_014657, L484_014679, L484_014690, L484_014722, L484_014724, L484_014782, L484_014862, L484_014935, L484_014958, L484_014973, L484_014999, L484_015006, L484_015030,
L484_015082, L484_015130, L484_015169, L484_015236, L484_015290, L484_015373, L484_015427, L484_015485, L484_015486, L484_015490, L484_015491, L484_015625, L484_015658, L484_015662, L484_015699, L484_015709, L484_015718, L484_015852, L484_015855, L484_015859, L484_015868, L484_015919, L484_015930, L484_015933, L484_015979,
L484_016057, L484_016061, L484_016063, L484_016086, L484_016132, L484_016143, L484_016218, L484_016347, L484_016498, L484_016534, L484_016584, L484_016601, L484_016616, L484_016645, L484_016751, L484_016763, L484_016772, L484_016773, L484_016802, L484_016834, L484_016904, L484_017004, L484_017058, L484_017059, L484_017107,
L484_017237, L484_017286, L484_017295, L484_017317, L484_017337, L484_017363, L484_017474, L484_017484, L484_017547, L484_017570, L484_017571, L484_017572, L484_017616, L484_017635, L484_017675, L484_017690, L484_017709, L484_017758, L484_017799, L484_017811, L484_017865, L484_017908, L484_017943, L484_018021, L484_018077,
L484_018102, L484_018190, L484_018199, L484_018253, L484_018292, L484_018307, L484_018330, L484_018347, L484_018378, L484_018400, L484_018512, L484_018526, L484_018538, L484_018564, L484_018595, L484_018664, L484_018681, L484_018682, L484_018764, L484_018850, L484_018853, L484_018875, L484_018961, L484_018987, L484_018999,
L484_019046, L484_019047, L484_019062, L484_019065, L484_019080, L484_019084, L484_019094, L484_019122, L484_019135, L484_019149, L484_019158, L484_019165, L484_019193, L484_019196, L484_019244, L484_019293, L484_019298, L484_019336, L484_019417, L484_019450, L484_019491, L484_019551, L484_019595, L484_019610, L484_019613,
L484_019665, L484_019698, L484_019797, L484_019805, L484_019840, L484_019948, L484_019955, L484_019974, L484_020084, L484_020137, L484_020155, L484_020156, L484_020170, L484_020177, L484_020182, L484_020210, L484_020224, L484_020346, L484_020457, L484_020602, L484_020616, L484_020668, L484_020679, L484_020700, L484_020768,
L484_020788, L484_020803, L484_020896, L484_020926, L484_020951, L484_020976, L484_021070, L484_021088, L484_021205, L484_021253, L484_021269, L484_021345, L484_021498, L484_021520, L484_021551, L484_021556, L484_021619, L484_021640, L484_021649, L484_021694, L484_021708, L484_021720, L484_021773, L484_021821, L484_021835,
L484_021846, L484_021905, L484_021958, L484_022004, L484_022096, L484_022218, L484_022270, L484_022321, L484_022357, L484_022379, L484_022427, L484_022465, L484_022523, L484_022533, L484_022561, L484_022569, L484_022577, L484_022710, L484_022731, L484_022742, L484_022752, L484_022754, L484_022764, L484_022771, L484_022785,
L484_022786, L484_022822, L484_022860, L484_022968, L484_022969, L484_022997, L484_023029, L484_023128, L484_023133, L484_023167, L484_023168, L484_023311, L484_023348, L484_023438, L484_023458, L484_023459, L484_023461, L484_023603, L484_023625, L484_023632, L484_023650, L484_023671, L484_023675, L484_023702, L484_023718,
L484_023797, L484_023896, L484_023935, L484_024032, L484_024069, L484_024076, L484_024185, L484_024213, L484_024225, L484_024244, L484_024263, L484_024295, L484_024296, L484_024359, L484_024465, L484_024554, L484_024705, L484_024801, L484_024820, L484_024842, L484_024873, L484_024902, L484_024943, L484_024966, L484_024979,
L484_024992, L484_025067, L484_025151, L484_025176, L484_025219, L484_025342, L484_025392, L484_025405, L484_025433, L484_025514, L484_025517, L484_025524, L484_025537, L484_025738, L484_025850, L484_025947, L484_025965, L484_025991, L484_026003, L484_026006, L484_026011, L484_026022, L484_026028, L484_026070, L484_026092,
L484_026114, L484_026133, L484_026195, L484_026204, L484_026258, L484_026273, L484_026345, L484_026346, L484_026382, L484_026466, L484_026530, L484_026551, L484_026576, L484_026600, L484_026606, L484_026626, L484_026643, L484_026669, L484_026694, L484_026709, L484_026721, L484_026759, L484_026789, L484_026794, L484_026824,
L484_026833, L484_026843, L484_026855, L484_026859, L484_026871, L484_026885, L484_026908, L484_026990, L484_027018, L484_027020, L484_027086, L484_027087, L484_027147, L484_027171, L484_027197, L484_027208, L484_027234, L484_027297, L484_027314, L484_027354, L484_027503, L484_027514, L484_027529, L484_027530, L484_027531,
L484_027548, L484_027559, L484_027623, L484_027631, L484_027633, L484_027709, L484_027781, L484_027853, L484_027862, L484_027874, L484_027884, L484_027939, L484_028031, LRR, MLP-like, Polyubiquitin, Ras-related, Receptor-like, Serine/threonine-protein

Regulon: L484_005309 targets
